Protein biosynthesis > ribosome biogenesis > large ribosomal subunit (LSU) > LSU proteome > component RPL39
Coffea canephora, MapMan bin assignment (PLAZA 5.0)

Identifier: 17.1.2.1.42
Parent bin: Protein biosynthesis > ribosome biogenesis > large ribosomal subunit (LSU) > LSU proteome

Genes assigned to this bin (6):
- Cc00_g29450
- Cc07_g04360
- Cc00_g06980
- Cc06_g23380
- Cc07_g11870
- Cc00_g30820
